# Taurine and hypotaurine metabolism - Lentzea xerophila
KEGG pathway lxr00430
Organism: Lentzea xerophila (Prokaryotes > Bacteria > Actinomycetota > Lentzea)
The steps and any description are KEGG's general ones. This genome's genes are matched to them by orthology.
Only part of this genome's gene assignments is listed here.
Class: Metabolism > Metabolism of other amino acids

## Reactions
- L-Alanine <=> Pyruvate. L-Alanine + NAD+ + H2O <=> Pyruvate + Ammonia + NADH + H+ (R00396, EC 1.4.1.1). Catalysed by alanine dehydrogenase: ald (ACRSBM_01705), ald (ACRSBM_07350).
